A KEGG organism pathway
Organism: Erysipelothrix enhydrae (Prokaryotes > Bacteria > other Bacillota > Erysipelothrix)
Derived from the reference map by orthology, which does not show that the pathway is active here.
Only part of this genome's gene assignments is listed here.

[Reaction sequence 1 (genes listed for only part of it)]
(1) L-Glutamate => L-Glutamyl 5-phosphate. ATP + L-Glutamate <=> ADP + L-Glutamyl 5-phosphate (R00239, EC 2.7.2.11). Catalysed by glutamate 5-kinase: proB (LLS04_03545).
(2) L-Glutamyl 5-phosphate => L-Glutamate 5-semialdehyde. Reaction R03313.
(3) L-Glutamate 5-semialdehyde <=> (S)-1-Pyrroline-5-carboxylate. L-Glutamate 5-semialdehyde <=> (S)-1-Pyrroline-5-carboxylate + H2O (R03314). Non-enzymatic.
(4) (S)-1-Pyrroline-5-carboxylate <=> L-Proline. L-Proline + NADP+ <=> (S)-1-Pyrroline-5-carboxylate + NADPH + H+ (R01251, EC 1.5.1.2). Catalysed by pyrroline-5-carboxylate reductase: proC (LLS04_03560).

[Further reactions]
  (S)-1-Pyrroline-5-carboxylate <=> L-Proline. L-Proline + NAD+ <=> (S)-1-Pyrroline-5-carboxylate + NADH + H+ (R01248, EC 1.5.1.2). Catalysed by pyrroline-5-carboxylate reductase: proC.
  L-1-Pyrroline-3-hydroxy-5-carboxylate => Hydroxyproline. Hydroxyproline + NAD+ <=> L-1-Pyrroline-3-hydroxy-5-carboxylate + NADH + H+ (R03291, EC 1.5.1.2). Catalysed by pyrroline-5-carboxylate reductase: proC.
  L-1-Pyrroline-3-hydroxy-5-carboxylate => Hydroxyproline. Hydroxyproline + NADP+ <=> L-1-Pyrroline-3-hydroxy-5-carboxylate + NADPH + H+ (R03293, EC 1.5.1.2). Catalysed by pyrroline-5-carboxylate reductase: proC.
  Peptide => L-Proline. Peptide + H2O <=> L-Proline + Peptide (R00135, EC 3.4.11.5). Catalysed by proline iminopeptidase: pip (LLS04_07090).

The pathway described above: Arginine and proline metabolism - Erysipelothrix enhydrae
KEGG pathway eeh00330
Class: Metabolism > Amino acid metabolism

[Modules complete in this genome]
  Proline biosynthesis, glutamate => proline (M00015)
